Protein homeostasis > ubiquitin-proteasome system > 26S proteasome > 19S regulatory particle > ATPase components > regulatory component RPT6
Fragaria vesca, MapMan bin assignment (PLAZA 5.0)

Identifier: 19.2.5.2.1.6
Parent bin: Protein homeostasis > ubiquitin-proteasome system > 26S proteasome > 19S regulatory particle > ATPase components

Genes assigned to this bin (1):
- FvH4_1g03980
